Organism: Zea mays
Source: MapMan bin assignment (PLAZA 5.0)

Genes assigned to this bin (2):
- LOC100381568 (pentatricopeptide repeat (PPR) superfamily protein)
- LOC103651234 (pentatricopeptide repeat-containing protein At4g32450, mitochondrial)

MapMan bin: RNA processing > organelle machinery > RNA modification > C-to-U RNA editing > PPR-type RNA editing factor activities > RNA editing factor (DYW2)
Identifier: 16.11.3.3.4.18
Parent bin: RNA processing > organelle machinery > RNA modification > C-to-U RNA editing > PPR-type RNA editing factor activities
